Organism: Cyphomyrmex costatus. Proteins placed by automatic annotation (unreviewed entries).

Member: L-serine-phosphatidylethanolamine phosphatidyltransferase (EC 2.7.8.29). Genes: ALC62_10850 (A0A195CEJ9)
  a 1,2-diacyl-sn-glycero-3-phosphoethanolamine + L-serine = a 1,2-diacyl-sn-glycero-3-phospho-L-serine + ethanolamine [RHEA:27606]

Pathway: phosphatidylserine biosynthesis (phospholipid metabolism) in Cyphomyrmex costatus.
